EMBL GEMs Streptomyces cattleya NRRL 8057 DSM 46488: Putative Transporters
Organism: Streptomyces cattleya NRRL 8057 DSM 46488
3 reactions and 2 genes.
The model file names no subsystems; reactions are grouped by the subsystem or pathway that their identifiers have in BiGG, VMH, KEGG or MetaCyc, so a group may be only a fragment of its pathway.

1. Cyanate transport via proton symport (CYNTt2)
   Cyanate [extracellular space] + H+ [extracellular space] -> Cyanate [cytosol] + H+ [cytosol]
   Genes: WP_014146200.1

2. 3-hydroxycinnamic acid transport via proton symport, reversible (HCINNMt2r)
   3-hydroxycinnamic acid [extracellular space] + H+ [extracellular space] <-> 3-hydroxycinnamic acid [cytosol] + H+ [cytosol]
   Genes: WP_014150800.1

3. 3-(3-hydroxyphenyl)propionate transport via proton symport, reversible (HPPPNt2r)
   3-(3-hydroxy-phenyl)propionate [extracellular space] + H+ [extracellular space] <-> 3-(3-hydroxy-phenyl)propionate [cytosol] + H+ [cytosol]
   Genes: WP_014150800.1

Genes: WP_014146200.1, WP_014150800.1